ATP5F1A: predicted functional interactions
Reactome functional interaction network. Organism: Homo sapiens.

- ATP5F1A has a predicted functional interaction (classifier score) with ATP5F1EP2 (0.89), ATP5IF1 (0.91), ATP5MGL (0.93), ATPAF2 (0.91), COX4I1 (0.88), COX5A (0.94), COX5B (0.92), CYC1 (0.94), FDX1 (0.91), HSP90AA1 (0.89), HSP90AB1 (0.95), HSPA1B (0.89), HSPA8 (0.89), NDUFA4 (0.91), NDUFA8 (0.91), NDUFAB1 (0.94), PSMD14 (0.89), SLC25A4 (0.94), SLC25A5 (0.89), UQCRC1 (0.96), VDAC1 (0.91), VDAC2 (0.91), VDAC3 (0.96).